A KEGG organism pathway
Organism: Lucilia sericata (common green bottle fly) (Eukaryotes > Animals > Insects > Diptera)
Derived from the reference map by orthology, which does not show that the pathway is active here.

Genes:
- 119602857: polyubiquitin-C [K08770]
- RpL40 (119616096): ubiquitin-60S ribosomal protein L40 [K02927]
- RpS27A (119613903): ubiquitin-40S ribosomal protein S27a [K02977]
- Uba1 (119614023): ubiquitin-like modifier-activating enzyme 1 [K03178; EC 6.2.1.45]
- Aos1 (119609193): SUMO-activating enzyme subunit 1 [K10684; EC 6.2.1.45]
- Uba2 (119607983): SUMO-activating enzyme subunit 2 [K10685; EC 6.2.1.45]
- Uba3 (119609110): nedd8-activating enzyme E1 catalytic subunit [K10686; EC 6.2.1.64]
- Ubc6 (119605574): ubiquitin-conjugating enzyme E2-17 kDa [K10573; EC 2.3.2.23]
- vih (119602078): ubiquitin-conjugating enzyme E2 C [K06688; EC 2.3.2.23]
- eff (119612653): ubiquitin-conjugating enzyme E2-17 kDa [K06689; EC 2.3.2.23]
- Ubc2 (119606018): ubiquitin-conjugating enzyme E2 E1 isoform X1 [K20217; EC 2.3.2.23]
- Ube2g1 (119602777): ubiquitin-conjugating enzyme E2 G1 [K10575; EC 2.3.2.23]
- 119608959: ubiquitin-conjugating enzyme E2 G2-like [K04555; EC 2.3.2.23]
- 119613974: ubiquitin-conjugating enzyme E2 G2-like [K04555; EC 2.3.2.23]
- UbcE2H (119612818): ubiquitin-conjugating enzyme E2 H [K10576; EC 2.3.2.23]
- lwr (119609153): SUMO-conjugating enzyme UBC9-B [K10577]
- 119612764: ubiquitin-conjugating enzyme E2 J2 [K04554; EC 2.3.2.23]
- Ubc4 (119612719): ubiquitin-conjugating enzyme E2-22 kDa [K04649; EC 2.3.2.23]
- Ubc10 (119612358): ubiquitin-conjugating enzyme E2 L3 [K04552; EC 2.3.2.23]
- 119603193: ubiquitin-conjugating enzyme E2 N [K10580; EC 2.3.2.23]
- 119599911: (E3-independent) E2 ubiquitin-conjugating enzyme isoform X1 [K10581; EC 2.3.2.24]
- 119607592: ubiquitin-conjugating enzyme E2Q-like protein CG4502 [K10582; EC 2.3.2.23]
- 119616556: ubiquitin-conjugating enzyme E2 Q2 isoform X1 [K10582; EC 2.3.2.23]
- 119600250: ubiquitin-conjugating enzyme E2 R2 [K02207; EC 2.3.2.23]
- 119610919: ubiquitin-conjugating enzyme E2 S [K10583; EC 2.3.2.23]
- 119607760: ubiquitin-conjugating enzyme E2 W isoform X1 [K10688; EC 2.3.2.23, 2.3.2.25]
- Bruce (119615971): baculoviral IAP repeat-containing protein 6 isoform X1 [K10586; EC 2.3.2.23]
- Ube3a (119602938): ubiquitin-protein ligase E3A isoform X1 [K10587; EC 2.3.2.26]
- 119615587: LOW QUALITY PROTEIN: ubiquitin-protein ligase E3A-like [K10587; EC 2.3.2.26]
- 119609118: LOW QUALITY PROTEIN: ubiquitin-protein ligase E3B [K10588; EC 2.3.2.26]
- 119601962: LOW QUALITY PROTEIN: ubiquitin-protein ligase E3C [K10589; EC 2.3.2.26]
- Smurf (119608645): E3 ubiquitin-protein ligase Smurf1 [K04678; EC 2.3.2.26]
- Su(dx) (119611792): E3 ubiquitin-protein ligase Su(dx) [K05633; EC 2.3.2.26]
- ctrip (119605890): LOW QUALITY PROTEIN: E3 ubiquitin-protein ligase TRIP12 [K10590; EC 2.3.2.26]
- Nedd4 (119607259): E3 ubiquitin-protein ligase Nedd-4 isoform X1 [K10591; EC 2.3.2.26]
- hyd (119602776): E3 ubiquitin-protein ligase hyd isoform X1 [K10593; EC 2.3.2.26]
- HERC2 (119612035): probable E3 ubiquitin-protein ligase HERC2 [K10595; EC 2.3.2.26]
- Herc4 (119608255): probable E3 ubiquitin-protein ligase HERC4 isoform X1 [K10615; EC 2.3.2.26]
- Ube4A (119616505): uncharacterized protein LOC119616505 isoform X1 [K10596; EC 2.3.2.27]
- Ube4B (119600489): ubiquitin conjugation factor E4 B [K10597; EC 2.3.2.27]
- STUB1 (119603258): E3 ubiquitin-protein ligase CHIP [K09561; EC 2.3.2.27]
- 119612418: RING-type E3 ubiquitin-protein ligase PPIL2 [K10598; EC 5.2.1.8]
- Prp19 (119600031): pre-mRNA-processing factor 19 [K10599; EC 2.3.2.27]
- 119613315: RING finger protein 37 [K10600; EC 2.3.2.27]
- Cbl (119608321): E3 ubiquitin-protein ligase CBL-B-B [K04707; EC 2.3.2.27]
- park (119608757): E3 ubiquitin-protein ligase parkin [K04556; EC 2.3.2.31]
- sina (119604759): E3 ubiquitin-protein ligase sina [K04506; EC 2.3.2.27]
- 119603964: TNF receptor-associated factor 6-like [K03175; EC 2.3.2.27]
- 119610751: TNF receptor-associated factor 6-like [K03175; EC 2.3.2.27]
- 119603402: transcriptional repressor NF-X1 homolog isoform X1 [K10144; EC 2.3.2.27]
- Rchy1 (119614990): RING finger and CHY zinc finger domain-containing protein 1 [K10144; EC 2.3.2.27]
- Diap2 (119609773): death-associated inhibitor of apoptosis 2 [K16060]
- Diap1 (119608053): death-associated inhibitor of apoptosis 1 [K16061]
- 119608055: death-associated inhibitor of apoptosis 1-like [K16061]
- Su(var)2-10 (119606036): E3 SUMO-protein ligase PIAS2 isoform X1 [K04706; EC 2.3.2.-]
- sip3 (119600828): E3 ubiquitin-protein ligase HRD1 [K10601; EC 2.3.2.27]
- Fancl (119599820): E3 ubiquitin-protein ligase FANCL [K10606; EC 2.3.2.27]
- Roc1a (119604129): RING-box protein 1A [K03868; EC 2.3.2.32]
- 119604908: RING-box protein 1A-like [K03868; EC 2.3.2.32]
- Cul1 (119605495): cullin homolog 1 [K03347]
- SkpA (119604124): S-phase kinase-associated protein 1 [K03094]
- 119614786: F-box/WD repeat-containing protein 11-like [K03362]
- 119609018: uncharacterized protein LOC119609018 isoform X1 [K03875]
- 119614484: LOW QUALITY PROTEIN: uncharacterized protein LOC119614484 [K03875]
- ago (119612710): F-box/WD repeat-containing protein 7 [K10260]
- Cul2 (119611452): cullin-2 [K03870]
- EloC (119600684): elongin-C [K03872]
- EloB (119602679): elongin-B [K03873]
- Vhl (119616121): protein Vhl [K03871]
- Cul3 (119610161): cullin-3 isoform X1 [K03869]
- Keap1 (119616261): kelch-like ECH-associated protein 1B isoform X1 [K10456]
- RhoBTB (119606388): rho-related BTB domain-containing protein 2 isoform X1 [K07868]
- Cul4 (119609091): cullin-4A [K10609]
- pic (119603108): DNA damage-binding protein 1 [K10610]
- abo (119604472): LOW QUALITY PROTEIN: DET1 homolog [K10571]
- Roc2 (119615718): RING-box protein 2 [K10611]
- Cul5 (119606818): LOW QUALITY PROTEIN: cullin-5 [K10612]
- lmgA (119606195): anaphase-promoting complex subunit 11 [K03358]
- morula (119607451): anaphase-promoting complex subunit 2 [K03349]
- fzy (119611638): cell division cycle protein 20 homolog [K03363]
- fzr (119608160): fizzy-related protein homolog [K03364]
- 119612823: anaphase-promoting complex subunit 1-like [K03348]
- 119614552: LOW QUALITY PROTEIN: anaphase-promoting complex subunit 1-like [K03348]
- Cdc27 (119611705): cell division cycle protein 27 homolog [K03350]
- APC4 (119599947): anaphase-promoting complex subunit 4 [K03351]
- ida (119608892): anaphase-promoting complex subunit 5 [K03352]
- Cdc16 (119602538): cell division cycle protein 16 homolog [K03353]
- APC7 (119609030): anaphase-promoting complex subunit 7 [K03354]
- Cdc23 (119609841): cell division cycle protein 23 homolog [K03355]
- APC10 (119613450): anaphase-promoting complex subunit 10 [K03357]
- 119600577: anaphase-promoting complex subunit 15B [K25228]

Name of this pathway: Ubiquitin mediated proteolysis - Lucilia sericata (common green bottle fly)
KEGG pathway lsq04120
Class: Genetic Information Processing > Folding, sorting and degradation
